Amino Acid Metabolism in Microbacterium yannicii PS01
Subsystem of EMBL GEMs Microbacterium yannicii PS01, a genome-scale metabolic model of Microbacterium yannicii PS01. It holds 4 reactions and 6 genes.
The model file names no subsystems; reactions are grouped by the subsystem or pathway that their identifiers have in BiGG, VMH, KEGG or MetaCyc, so a group may be only a fragment of its pathway.

- L-Alanine + H2O + NAD+ -> H+ + NADH + Ammonium + Pyruvate in the cytosol. L-alanine dehydrogenase (EC 1.4.1.1), encoded by WP_019182192.1.
- Glyceraldehyde 3-phosphate + L-Glutamine + Alpha-D-Ribose 5-phosphate -> L-Glutamate + H+ + 3 H2O + Phosphate + Pyridoxal 5'-phosphate in the cytosol. Pyridoxal-5-phosphate synthase, encoded by WP_019180653.1 and WP_026059708.1.
- N2-Acetyl-L-ornithine + L-Glutamate <-> N-Acetyl-L-glutamate + Ornithine in the cytosol. Ornithine transacetylase (EC 2.3.1.35), encoded by WP_019180530.1 or WP_019181487.1.
- L-Glutamate 5-semialdehyde + H2O + NAD+ -> L-Glutamate + 2 H+ + NADH in the cytosol. PUTA3 (EC 1.2.1.88), encoded by WP_019181808.1.

Genes: WP_019182192.1, WP_019180530.1, WP_019181487.1, WP_019180653.1, WP_026059708.1, WP_019181808.1